Photosynthesis > photophosphorylation > ATP synthase complex > membrane CF0 subcomplex > subunit c
Zostera marina, MapMan bin assignment (PLAZA 5.0)

Identifier: 1.1.9.1.4
Parent bin: Photosynthesis > photophosphorylation > ATP synthase complex > membrane CF0 subcomplex

Genes assigned to this bin (7):
- Zosma1469g00010
- Zosma372g00210
- Zosma52g00490
- Zosma70g00250
- Zosma70g00280
- Zosma838g00220
- Zosma848g00040
